# Amino acid metabolism > biosynthesis > shikimate family > shikimate pathway

Organism: Malus domestica
Source: MapMan bin assignment (PLAZA 5.0)

Amino acid metabolism > biosynthesis > shikimate family > shikimate pathway > 3-deoxy-D-arabino-heptulosonate 7-phosphate (DAHP) synthase (9):
MD07G1214500, MD04G1055100, MD06G1151000, MD04G1198600, MD15G1372600, MD01G1033800, MD00G1037100, MD08G1186700, MD05G1042700

Amino acid metabolism > biosynthesis > shikimate family > shikimate pathway > 3-dehydroquinate synthase (3):
MD02G1126200, MD14G1099300, MD15G1242600

Amino acid metabolism > biosynthesis > shikimate family > shikimate pathway > 3-dehydroquinate dehydratase and shikimate dehydrogenase (6):
- MD01G1015400
- MD12G1228800
- MD00G1130500
- MD04G1213800
- MD15G1335600
- MD15G1335500

Amino acid metabolism > biosynthesis > shikimate family > shikimate pathway > shikimate kinase (4):
MD01G1019500, MD09G1006100, MD15G1332900, MD17G1010100

Amino acid metabolism > biosynthesis > shikimate family > shikimate pathway > 5-enolpyruvyl-shikimate 3-phosphate (EPSP) synthase (2):
MD02G1207300, MD07G1119600

Amino acid metabolism > biosynthesis > shikimate family > shikimate pathway > chorismate synthase (2):
- MD01G1108900
- MD07G1175200

Identifier: 4.1.5.1
Parent bin: Amino acid metabolism > biosynthesis > shikimate family
Child terms with annotated genes: Amino acid metabolism > biosynthesis > shikimate family > shikimate pathway > 3-deoxy-D-arabino-heptulosonate 7-phosphate (DAHP) synthase (9); Amino acid metabolism > biosynthesis > shikimate family > shikimate pathway > 3-dehydroquinate synthase (3); Amino acid metabolism > biosynthesis > shikimate family > shikimate pathway > 3-dehydroquinate dehydratase and shikimate dehydrogenase (6); Amino acid metabolism > biosynthesis > shikimate family > shikimate pathway > shikimate kinase (4); Amino acid metabolism > biosynthesis > shikimate family > shikimate pathway > 5-enolpyruvyl-shikimate 3-phosphate (EPSP) synthase (2); Amino acid metabolism > biosynthesis > shikimate family > shikimate pathway > chorismate synthase (2)
